# External stimuli response > pathogen > pattern-triggered immunity (PTI) network > fungal elicitor response > CERK1-LYK5 chitin receptor complex > component LYK5

Organism: Chenopodium quinoa
Source: MapMan bin assignment (PLAZA 5.0)

Genes assigned to this bin (2):
- AUR62008845
- LOC110689914 (protein LYK2-like)

Identifier: 26.9.1.2.1.1
Parent bin: External stimuli response > pathogen > pattern-triggered immunity (PTI) network > fungal elicitor response > CERK1-LYK5 chitin receptor complex
